AGORA2 Corynebacterium variabile DSM 44702: Heme synthesis
Organism: Corynebacterium variabile DSM 44702
10 reactions and 11 genes.

1. glutamate-1-semialdehyde aminotransferase (G1SAT), EC 5.4.3.8
   L-Glutamate 1-semialdehyde <=> 5-Amino-4-oxopentanoate  (cytosol)
   Genes: CVAR_RS14205

2. Porphobilinogen Synthase (PPBNGS), EC 4.2.1.24
   2 5-Amino-4-oxopentanoate => 2 Water + proton + Porphobilinogen  (cytosol)
   Genes: CVAR_RS14225

3. Hydroxymethylbilane Synthase (HMBS), EC 2.5.1.61, 4.3.1.8
   Water + 4 Porphobilinogen => Hydroxymethylbilane + 4 Ammonium  (cytosol)
   Genes: CVAR_RS14245

4. Uroporphyrinogen-Iii Synthase (UPP3S), EC 4.2.1.75
   Hydroxymethylbilane => Water + Uroporphyrinogen III  (cytosol)
   Genes: CVAR_RS12325 or CVAR_RS14240

5. Uroporphyrinogen Decarboxylase (Uroporphyrinogen Iii) (UPPDC1), EC 4.1.1.37
   4 proton + Uroporphyrinogen III => 4 Carbon dioxide + Coproporphyrinogen III  (cytosol)
   Genes: CVAR_RS08290

6. Coproporphyrinogen Oxidase (O2 Required) (CPPPGO), EC 1.3.3.3
   Coproporphyrinogen III + 2 proton + O2 => 2 Carbon dioxide + 2 Water + Protoporphyrinogen IX  (cytosol)
   Genes: CVAR_RS05625

7. protoporphyrin hydrolase (PPPH), EC 1.3.3.4
   3 O2 + 2 Protoporphyrinogen IX => 6 Water + 2 Protoporphyrin  (cytosol)
   Genes: CVAR_RS08285

8. Ferrochelatase, Cytosol (FCLTc)
   Fe2+ + Protoporphyrin => 2 proton + Protoheme  (cytosol)
   Genes: CVAR_RS03510 or CVAR_RS12990

9. Heme O synthase (HEMEOS), EC 2.5.1.-
   Farnesyl diphosphate + Water + Protoheme => Heme O + Diphosphate  (cytosol)
   Genes: CVAR_RS07770

10. uroporphyrinogen decarboxylase (uroporphyrinogen I) (UPPDC2b), EC 4.1.1.37
   UroporphyrinogenI + 4 proton => 4 Carbon dioxide + Coproporphyrinogen I  (cytosol)
   Genes: CVAR_RS08290